Organism: Microbacterium schleiferi. Proteins placed by automatic annotation (unreviewed entries).

Member: 7,8-didemethyl-8-hydroxy-5-deazariboflavin synthase (EC 4.3.1.32). Genes: cofG (IT882_14560, A0A7S8MZP3)
  5-amino-5-(4-hydroxybenzyl)-6-(D-ribitylimino)-5,6-dihydrouracil + S-adenosyl-L-methionine = 7,8-didemethyl-8-hydroxy-5-deazariboflavin + 5'-deoxyadenosine + L-methionine + NH4(+) + H(+) [RHEA:55204]

Pathway: coenzyme F0 biosynthesis (cofactor biosynthesis) in Microbacterium schleiferi.
